Bile acid biosynthesis in Syrrhaptes paradoxus

Class: Lipid metabolism. Proteins placed by automatic annotation (unreviewed entries).

Other members. Genes: Cyp7a1 (SYRPAR_R11548, A0A7L3AHF7)
